Organism: Oryza sativa ssp. japonica
Source: MapMan bin assignment (PLAZA 5.0)

Genes assigned to this bin (1):
- LOC4323867 (uncharacterized LOC4323867)

MapMan bin: Chromatin organisation > post-translational histone modification > histone arginine methylation > TDRD3-TOP3B methyl-arginine reader complex > reader component TDRD3
Identifier: 12.3.4.3.1
Parent bin: Chromatin organisation > post-translational histone modification > histone arginine methylation > TDRD3-TOP3B methyl-arginine reader complex
